Phosphatidylcholine biosynthesis in Oryza rufipogon

Class: Phospholipid metabolism. Proteins placed by automatic annotation (unreviewed entries).

Member: phosphatidyl-N-methylethanolamine N-methyltransferase (EC 2.1.1.71). Genes: ORUFI02G25270 (A0A0E0NHP3)
  a 1,2-diacyl-sn-glycero-3-phospho-N-methylethanolamine + S-adenosyl-L-methionine = a 1,2-diacyl-sn-glycero-3-phospho-N,N-dimethylethanolamine + S-adenosyl-L-homocysteine + H(+) [RHEA:32735]
  a 1,2-diacyl-sn-glycero-3-phospho-N,N-dimethylethanolamine + S-adenosyl-L-methionine = a 1,2-diacyl-sn-glycero-3-phosphocholine + S-adenosyl-L-homocysteine + H(+) [RHEA:32739]
